Nicotinate and nicotinamide metabolism - Capnocytophaga sputigena
KEGG pathway cspu00760
Organism: Capnocytophaga sputigena (Prokaryotes > Bacteria > Bacteroidota > Capnocytophaga)
Derived from the reference map by orthology, which does not show that the pathway is active here.
Class: Metabolism > Metabolism of cofactors and vitamins

Reactions
* Nicotinate D-ribonucleotide <=> Deamino-NAD+. ATP + Nicotinate D-ribonucleotide <=> Diphosphate + Deamino-NAD+ (R03005, EC 2.7.7.18). Catalysed by nicotinate-nucleotide adenylyltransferase: CGC55_00060.
* Deamino-NAD+ => NAD+. ATP + Deamino-NAD+ + Ammonia <=> AMP + Diphosphate + NAD+ (R00189, EC 6.3.1.5). Catalysed by NAD+ synthase: nadE (CGC55_08015).
* Nicotinate D-ribonucleotide <=> Nicotinate. Nicotinate D-ribonucleotide + Diphosphate + ADP + Orthophosphate <=> Nicotinate + 5-Phospho-alpha-D-ribose 1-diphosphate + ATP + H2O + H+ (R01724, EC 6.3.4.21). Catalysed by nicotinate phosphoribosyltransferase: pncB (CGC55_05935).
* Nicotinate D-ribonucleotide => Nicotinate D-ribonucleoside. Nicotinate D-ribonucleotide + H2O <=> Nicotinate D-ribonucleoside + Orthophosphate (R03346, EC 3.1.3.5). Catalysed by 5'-nucleotidase: CGC55_02205; 5'/3'-nucleotidase: CGC55_03850.
* Nicotinate D-ribonucleoside <=> Nicotinate. Nicotinate D-ribonucleoside + Orthophosphate <=> Nicotinate + alpha-D-Ribose 1-phosphate + H+ (R02295, EC 2.4.2.1). Catalysed by purine-nucleoside phosphorylase: CGC55_14105.
* Nicotinamide => Nicotinate. Nicotinamide + H2O <=> Nicotinate + Ammonia (R01268, EC 3.5.1.19). Catalysed by nicotinamidase/pyrazinamidase: CGC55_01405.
* Nicotinamide D-ribonucleotide <=> NAD+. ATP + Nicotinamide D-ribonucleotide <=> Diphosphate + NAD+ (R00137, EC 2.7.7.18). Catalysed by nicotinate-nucleotide adenylyltransferase: CGC55_00060.
* NAD+ => NADP+. ATP + NAD+ <=> ADP + NADP+ (R00104, EC 2.7.1.23). Catalysed by NAD+ kinase: CGC55_06900.
* NAD+ => Nicotinamide. NAD+ + Histone N6-acetyl-L-lysine + H2O <=> Nicotinamide + Histone-L-lysine + O-Acetyl-ADP-ribose + H+ (R10633, EC 2.3.1.286). Catalysed by NAD-dependent protein deacetylase/lipoamidase: CGC55_02815.
* NAD+ => Nicotinamide. NAD+ + Protein N6-acetyl-L-lysine + H2O <=> Nicotinamide + Protein lysine + O-Acetyl-ADP-ribose + H+ (R10634, EC 2.3.1.286). Catalysed by NAD-dependent protein deacetylase/lipoamidase: CGC55_02815.
* Nicotinamide D-ribonucleotide => Nicotinamide-beta-riboside. Nicotinamide D-ribonucleotide + H2O <=> Nicotinamide-beta-riboside + Orthophosphate (R02323, EC 3.1.3.5). Catalysed by 5'-nucleotidase: CGC55_02205; 5'/3'-nucleotidase: CGC55_03850.
* Nicotinamide-beta-riboside <=> Nicotinamide. Nicotinamide-beta-riboside + Orthophosphate <=> Nicotinamide + alpha-D-Ribose 1-phosphate (R02294, EC 2.4.2.1). Catalysed by purine-nucleoside phosphorylase: CGC55_14105.

Compounds on the reference map, across all species
NAD+; NADP+; Pyruvate; Succinate; L-Aspartate; Glycerone phosphate; Fumarate; Nicotinamide; Propanoate; Succinate semialdehyde; Nicotinate; 4-Aminobutanoate; Nicotinamide D-ribonucleotide; Nicotine; Deamino-NAD+; 2,3-Dimethylmaleate; 6-Hydroxynicotinate; (S)-6-Hydroxynicotine; 2,5-Dihydroxypyridine; Nicotinate D-ribonucleotide; 6-Hydroxypseudooxynicotine; Maleic acid; Maleamate; Methylitaconate; 1-Methylnicotinamide; 2-Methyleneglutarate; (R)-6-Hydroxynicotine; 2,6-Dihydroxypyridine; Nicotinamide-beta-riboside; 2,3,6-Trihydroxypyridine; (2R,3S)-2,3-Dimethylmalate; Quinolinate; 6-Oxo-1,4,5,6-tetrahydronicotinate; Nicotinurate; Iminoaspartate; Nicotinate D-ribonucleoside; N1-Methyl-2-pyridone-5-carboxamide; N1-Methyl-4-pyridone-5-carboxamide; 1-Methylpyrrolinium; 2,6-Dihydroxynicotinate; 2,6-Dihydroxypseudooxynicotine; 4-Methylaminobutyrate; 2,6-Dihydroxy-N-methylmyosmine; Blue pigment; 2-Formylglutarate; (R)-Nicotine; (S)-2-(Hydroxymethyl)glutarate; N-Formylmaleamic acid; 4-Oxo-1-(3-pyridyl)-1-butanone; 3-Succinoylpyridine; 6-Hydroxy-3-succinoylpyridine; Pseudooxynicotine; 3,3'-Bipyridine-2,2',5,5',6,6'-hexol; 5-(N-Methyl-4,5-dihydro-1H-pyrrol-2-yl)pyridin-2-ol; N-Methylmyosmine

Related pathways
* Citrate cycle (TCA cycle); Alanine, aspartate and glutamate metabolism; Pyruvate metabolism
